MapMan bin: Protein biosynthesis > aminoacyl-tRNA synthetase activities > aspartate-tRNA ligase
Species: Capsicum annuum
Database: MapMan bin assignment (PLAZA 5.0)
Identifier: 17.2.4
Parent bin: Protein biosynthesis > aminoacyl-tRNA synthetase activities

Genes assigned to this bin (4):
CAN.G1921.4 CAN.G606.83 CAN.G786.5 CAN.G786.6
